L-lysine degradation via saccharopine pathway in [Enterobacter] lignolyticus SCF1

Class: Amino-acid degradation. Proteins placed by automatic annotation (unreviewed entries).

Sub-pathway: glutaryl-CoA from L-lysine
Step 6 of 6: dihydrolipoyllysine-residue succinyltransferase (EC 2.3.1.61). Genes: Entcl_3100 (E3G3U0)
  N(6)-[(R)-dihydrolipoyl]-L-lysyl-[protein] + succinyl-CoA = N(6)-[(R)-S(8)-succinyldihydrolipoyl]-L-lysyl-[protein] + CoA [RHEA:15213]
